NADH dehydrogenase in Candidatus Vallotia cooleyia

Genome GCF_020541305.1 (Betaproteobacteria); 14 of 15 orthologous groups present.

- NuoB, NADH:ubiquinone oxidoreductase 20 kD subunit (chain B) or related Fe-S oxidoreductase (COG0377; EC 7.1.1.2): GJV44_RS03100 (WP_226806304.1, 159 aa)
- NuoD, NADH:ubiquinone oxidoreductase 49 kD subunit (chain D) (COG0649; EC 7.1.1.2): GJV44_RS03090 (WP_226806302.1, 417 aa)
- NuoK, NADH:ubiquinone oxidoreductase subunit 11 or 4L (chain K) (COG0713; EC 7.1.1.2): GJV44_RS03055 (WP_226806295.1, 101 aa)
- NuoA, NADH:ubiquinone oxidoreductase subunit 3 (chain A) (COG0838; EC 7.1.1.2): GJV44_RS03105 (WP_226806305.1, 119 aa)
- NuoJ, NADH:ubiquinone oxidoreductase subunit 6 (chain J) (COG0839; EC 7.1.1.2): GJV44_RS03060 (WP_226806296.1, 211 aa)
- NuoC, NADH:ubiquinone oxidoreductase 27 kD subunit (chain C) (COG0852; EC 7.1.1.2): GJV44_RS03095 (WP_226806303.1, 200 aa)
- NuoH, NADH:ubiquinone oxidoreductase subunit 1 (chain H) (COG1005; EC 7.1.1.2): GJV44_RS03070 (WP_226806298.1, 354 aa)
- NuoN, NADH:ubiquinone oxidoreductase subunit 2 (chain N) (COG1007; EC 7.1.1.2): GJV44_RS03040 (WP_226806292.1, 490 aa)
- NuoM, NADH:ubiquinone oxidoreductase subunit 4 (chain M) (COG1008; EC 7.1.1.2): GJV44_RS03045 (WP_226806293.1, 498 aa)
- NuoL, Membrane H+-translocase/NADH:ubiquinone oxidoreductase subunit 5 (chain L)/Multisubunit Na+/H+ antiporter, MnhA subunit (COG1009; EC 7.1.1.2): GJV44_RS03050 (WP_226806294.1, 683 aa)
- NuoG, NADH dehydrogenase/NADH:ubiquinone oxidoreductase 75 kD subunit (chain G) (COG1034; EC 7.1.1.2): GJV44_RS03075 (WP_226806299.1, 776 aa)
- NuoI, Formate hydrogenlyase subunit 6/NADH:ubiquinone oxidoreductase 23 kD subunit (chain I) (COG1143; EC 7.1.1.2): GJV44_RS03065 (WP_226806297.1, 162 aa), GJV44_RS03855 (WP_226806413.1, 91 aa)
- NuoF, NADH:ubiquinone oxidoreductase, NADH-binding 51 kD subunit (chain F) (COG1894; EC 7.1.1.2): GJV44_RS03080 (WP_226806300.1, 431 aa)
- NuoE, NADH:ubiquinone oxidoreductase 24 kD subunit (chain E) (COG1905; EC 7.1.1.2): GJV44_RS03085 (WP_226806301.1, 158 aa)
Not found in this genome: NDUFA12 (COG3761)
